sjapgem S.japonica carotenoid curated: chlorophyll a biosynthesis II
Organism: Saccharina japonica
5 reactions and 3 genes.

1. 3,8-divinyl-chlorophyllide 8-vinyl reductase
   3,8-divinyl chlorophyllide a + NADPH + H+ → chlorophyllide a + NADP+  (cytosol)
   Genes: SJ12431

2. chlorophyllide-a:geranyl-geranyl diphosphate geranyl-geranyl transferase
   H+ + chlorophyllide a + geranylgeranyl diphosphate → geranylgeranyl chlorophyll a + diphosphate  (cytosol)
   Genes: SJ07213

3. geranylgeranyl-chlorophyll a reductase
   geranylgeranyl chlorophyll a + NADPH + H+ → dihydrogeranylgeranyl chlorophyll a + NADP+  (cytosol)
   Genes: SJ15264

4. dihydrogeranylgeranyl-chlorophyll a reductase
   dihydrogeranylgeranyl chlorophyll a + NADPH + H+ → tetrahydrogeranylgeranyl chlorophyll a + NADP+  (cytosol)
   Genes: SJ15264

5. tetrahydrogeranylgeranyl-chlorophyll a reductase
   tetrahydrogeranylgeranyl chlorophyll a + NADPH + H+ → chlorophyll a + NADP+  (cytosol)
   Genes: SJ15264